TRNA-queuosine biosynthesis in Parvibium lacunae

Class: tRNA modification. Proteins placed by automatic annotation (unreviewed entries).

Member: preQ1 synthase (EC 1.7.1.13). Genes: queF (DU000_02235, A0A368L7M6)
  7-aminomethyl-7-carbaguanine + 2 NADP(+) = 7-cyano-7-carbaguanine + 2 NADPH + 3 H(+) [RHEA:13409]
Member: tRNA-guanosine(34) preQ1 transglycosylase (EC 2.4.2.29). Genes: tgt (DU000_08250, A0A368L1N7)
  7-aminomethyl-7-carbaguanine + guanosine(34) in tRNA = 7-aminomethyl-7-carbaguanosine(34) in tRNA + guanine [RHEA:24104]
Member: S-adenosylmethionine:tRNA ribosyltransferase-isomerase (EC 2.4.99.17). Genes: queA (DU000_08245, A0A368L1X6)
  7-aminomethyl-7-carbaguanosine(34) in tRNA + S-adenosyl-L-methionine = epoxyqueuosine(34) in tRNA + adenine + L-methionine + 2 H(+) [RHEA:32155]
Member: epoxyqueuosine reductase (EC 1.17.99.6). Genes: queG (DU000_07685, A0A368L1L9)
  epoxyqueuosine(34) in tRNA + AH2 = queuosine(34) in tRNA + A + H2O [RHEA:32159]
